Asticcacaulis sp. MM231
=======================

Carbohydrate-active enzymes of this genome, by CAZy family (locus or protein name [GenBank protein]).
Taxonomy ID: 3157666
Lineage: cellular organisms; Bacteria; Pseudomonadati; Pseudomonadota; Alphaproteobacteria; Caulobacterales; Caulobacteraceae; Asticcacaulis; unclassified Asticcacaulis
Glycoside Hydrolases (GH) in 138 proteins; GlycosylTransferases (GT) in 43 proteins; Polysaccharide Lyases (PL) in 2 proteins; Carbohydrate Esterases (CE) in 11 proteins; Carbohydrate-Binding Modules (CBM) in 12 proteins

GH2 (11): MMA231_01448 [CAL4867196.1]; MMA231_04359 (Lacz_4) [CAL4870061.1]; MMA231_00203 [CAL4865966.1]; MMA231_04226 (fragment) [CAL4869934.1]; MMA231_00573 [CAL4866333.1]; MMA231_04064 [CAL4869772.1]; MMA231_00602 (Lacz_1) [CAL4866362.1]; MMA231_04227 (Lacz_3) (fragment) [CAL4869935.1]; MMA231_04090 [CAL4869798.1]; MMA231_03893 [CAL4869601.1]; MMA231_03936 (Lacz_2) [CAL4869644.1]
GH3 (13): MMA231_03778 [CAL4869486.1]; MMA231_03075 (Bglb_2) [CAL4868786.1]; MMA231_01260 [CAL4867011.1]; MMA231_03036 (Bglb_1) [CAL4868747.1]; MMA231_01259 (Nagz_1) [CAL4867010.1]; MMA231_04225 (Xyl3a_3) [CAL4869933.1]; MMA231_01627 (Nagz_2) [CAL4867374.1]; MMA231_03105 (Nagz_3) [CAL4868816.1]; MMA231_03822 (Xyl3a_1) [CAL4869530.1]; MMA231_03077 (Bglb_3) [CAL4868788.1]; MMA231_01376 [CAL4867125.1]; MMA231_04236 (Xyl3a_4) [CAL4869944.1]; MMA231_03440 (Bglb_4) (fragment) [CAL4869149.1]
GH4 (1): MMA231_04363 (LicH) [CAL4870065.1]
GH5 (7): MMA231_04060 [CAL4869768.1]; MMA231_01911 [CAL4867646.1]; MMA231_02596 (CelH) [CAL4868315.1]; MMA231_03939 (fragment) [CAL4869647.1]; MMA231_02880 (CelZ) [CAL4868592.1]; MMA231_03940 (fragment) [CAL4869648.1]; MMA231_01367 [CAL4867116.1]
GH10 (3): MMA231_03216 (Xyna_2) [CAL4868927.1]; MMA231_02100 (Xyna_1) [CAL4867832.1]; MMA231_01375 (XynZ) [CAL4867124.1]
GH13 (4): MMA231_03953 (Ams_1) (fragment) [CAL4869661.1]; MMA231_00756 (MalL) [CAL4866513.1]; MMA231_01394 (TreS) [CAL4867143.1]; MMA231_03954 (Ams_2) (fragment) [CAL4869662.1]
GH15 (2): MMA231_00270 (CgA) [CAL4866033.1]; MMA231_03515 [CAL4869224.1]
GH16 (1): MMA231_03499 (BglA) [CAL4869208.1]
GH18+CE4+GT2 (1): MMA231_01494 (Arnc_2) [CAL4867242.1]
GH19 (2): MMA231_02485 [CAL4868210.1]; MMA231_03509 [CAL4869218.1]
GH20 (2): MMA231_00046 (Chb_1) [CAL4865810.1]; MMA231_03864 (Chb_2) [CAL4869572.1]
GH23 (5): MMA231_03660 [CAL4869368.1]; MMA231_01693 (fragment) [CAL4867438.1]; MMA231_01286 [CAL4867036.1]; MMA231_02065 [CAL4867798.1]; MMA231_01692 (fragment) [CAL4867437.1]
GH24 (1): MMA231_02765 [CAL4868484.1]
GH25 (1): MMA231_01239 [CAL4866990.1]
GH27 (4): MMA231_01555 (Agaa_1) [CAL4867303.1]; MMA231_02904 (Agaa_2) [CAL4868615.1]; MMA231_03833 (Agaa_4) (fragment) [CAL4869541.1]; MMA231_03923 [CAL4869631.1]
GH27+CBM51 (2): MMA231_04243 [CAL4869951.1]; MMA231_03832 (fragment) [CAL4869540.1]
GH29 (5): MMA231_04213 [CAL4869921.1]; MMA231_04091 [CAL4869799.1]; MMA231_04228 [CAL4869936.1]; MMA231_03074 [CAL4868785.1]; MMA231_04063 [CAL4869771.1]
GH30 (2): MMA231_03935 [CAL4869643.1]; MMA231_03780 [CAL4869488.1]
GH31 (5): MMA231_01334 [CAL4867084.1]; MMA231_03081 [CAL4868792.1]; MMA231_02341 [CAL4868067.1]; MMA231_03827 [CAL4869535.1]; MMA231_03948 [CAL4869656.1]
GH35 (4): MMA231_04085 (Bga_1) [CAL4869793.1]; MMA231_04223 (Bga_2) [CAL4869931.1]; MMA231_02343 [CAL4868069.1]; MMA231_03825 [CAL4869533.1]
GH36 (3): MMA231_03528 (MelA) (fragment) [CAL4869237.1]; MMA231_04241 [CAL4869949.1]; MMA231_03527 (Agaa_3) (fragment) [CAL4869236.1]
GH39 (1): MMA231_04061 (Xynb_2) [CAL4869769.1]
GH42 (1): MMA231_04062 (BgaP) [CAL4869770.1]
GH43 (5): MMA231_03834 (Xynd_2) [CAL4869542.1]; MMA231_04373 [CAL4870075.1]; MMA231_03950 [CAL4869658.1]; MMA231_04089 (XsA) [CAL4869797.1]; MMA231_03815 [CAL4869523.1]
GH43+CBM6 (1): MMA231_03080 (Xynd_1) [CAL4868791.1]
GH43+CBM91 (3): MMA231_01268 (Xynb_1) [CAL4867019.1]; MMA231_03896 [CAL4869604.1]; MMA231_01374 [CAL4867123.1]
GH43+CBMnc (1): MMA231_01257 [CAL4867008.1]
GH51 (6): MMA231_03899 (Abf2_4) [CAL4869607.1]; MMA231_01204 (Abf2_1) [CAL4866957.1]; MMA231_03831 (Abf2_3) [CAL4869539.1]; MMA231_01621 (Abf2_2) [CAL4867368.1]; MMA231_03821 [CAL4869529.1]; MMA231_03934 (Abf2_5) [CAL4869642.1]
GH53 (1): MMA231_00569 [CAL4866329.1]
GH67 (1): MMA231_03823 [CAL4869531.1]
GH74 (1): MMA231_01372 [CAL4867121.1]
GH76 (1): MMA231_04358 [CAL4870060.1]
GH84 (1): MMA231_01412 (NagJ) [CAL4867161.1]
GH85 (1): MMA231_04214 [CAL4869922.1]
GH89 (2): MMA231_04095 (fragment) [CAL4869803.1]; MMA231_04094 (fragment) [CAL4869802.1]
GH92 (6): MMA231_04087 [CAL4869795.1]; MMA231_04088 [CAL4869796.1]; MMA231_04221 [CAL4869929.1]; MMA231_04361 [CAL4870063.1]; MMA231_02929 (fragment) [CAL4868640.1]; MMA231_02928 (fragment) [CAL4868639.1]
GH94 (1): MMA231_01559 [CAL4867307.1]
GH95 (2): MMA231_04232 (fragment) [CAL4869940.1]; MMA231_03897 [CAL4869605.1]
GH97 (3): MMA231_03920 [CAL4869628.1]; MMA231_00271 (SusB) [CAL4866034.1]; MMA231_01668 [CAL4867415.1]
GH99 (1): MMA231_01561 [CAL4867309.1]
GH102 (1): MMA231_00163 [CAL4865926.1]
GH103 (1): MMA231_01566 [CAL4867314.1]
GH108 (1): MMA231_00953 [CAL4866709.1]
GH115 (1): MMA231_04099 [CAL4869807.1]
GH125 (2): MMA231_02927 [CAL4868638.1]; MMA231_04222 [CAL4869930.1]
GH127 (1): MMA231_03177 [CAL4868888.1]
GH130 (4): MMA231_00584 [CAL4866344.1]; MMA231_03160 [CAL4868871.1]; MMA231_00616 [CAL4866376.1]; MMA231_03726 [CAL4869434.1]
GH142 (1): MMA231_03951 [CAL4869659.1]
GH144 (1): MMA231_01262 [CAL4867013.1]
GH146 (4): MMA231_03932 (fragment) [CAL4869640.1]; MMA231_03931 (fragment) [CAL4869639.1]; MMA231_03095 [CAL4868806.1]; MMA231_03814 [CAL4869522.1]
GH147 (2): MMA231_02628 (fragment) [CAL4868347.1]; MMA231_02653 (fragment) [CAL4868372.1]
GT1 (2): MMA231_03851 [CAL4869559.1]; MMA231_04353 [CAL4870055.1]
GT2 (15): MMA231_00076 [CAL4865840.1]; MMA231_00449 [CAL4866211.1]; MMA231_00320 [CAL4866082.1]; MMA231_01687 [CAL4867432.1]; MMA231_01898 [CAL4867633.1]; MMA231_04173 [CAL4869881.1]; MMA231_03450 [CAL4869159.1]; MMA231_01691 [CAL4867436.1]; MMA231_01415 (fragment) [CAL4867164.1]; MMA231_02069 [CAL4867802.1]; MMA231_04152 [CAL4869860.1]; MMA231_03470 [CAL4869179.1]; MMA231_01058 (Arnc_1) [CAL4866813.1]; MMA231_01056 (WbbL) [CAL4866811.1]; MMA231_04133 (Arnc_3) [CAL4869841.1]
GT4 (7): MMA231_00617 (Msha_2) [CAL4866377.1]; MMA231_01140 (Msha_3) [CAL4866895.1]; MMA231_02225 (PimB) [CAL4867952.1]; MMA231_04147 (Msha_5) [CAL4869855.1]; MMA231_04143 (Msha_4) [CAL4869851.1]; MMA231_00354 (Msha_1) [CAL4866116.1]; MMA231_04155 (GlgA) [CAL4869863.1]
GT9 (1): MMA231_02375 [CAL4868101.1]
GT19 (1): MMA231_01978 (LpxB) [CAL4867712.1]
GT20 (1): MMA231_03517 (OtsA) [CAL4869226.1]
GT26 (1): MMA231_03374 (fragment) [CAL4869083.1]
GT28 (1): MMA231_01005 (Murg_1) [CAL4866760.1]
GT30 (1): MMA231_02594 (WaaA) (fragment) [CAL4868313.1]
GT41 (1): MMA231_02746 [CAL4868465.1]
GT51 (4): MMA231_00012 (Mtga_1) [CAL4865776.1]; MMA231_01814 (MrcA) [CAL4867557.1]; MMA231_03387 (Mtga_3) [CAL4869096.1]; MMA231_00047 (Mtga_2) [CAL4865811.1]
GT119 (2): MMA231_01004 (FtsW) (fragment) [CAL4866759.1]; MMA231_02954 (MrdB) [CAL4868665.1]
GTnc (4): MMA231_03473 [CAL4869182.1]; MMA231_00073 [CAL4865837.1]; MMA231_04145 [CAL4869853.1]; MMA231_03351 (Murg_2) [CAL4869060.1]
GTnc+GTnc (1): MMA231_03463 [CAL4869172.1]
PL1 (1): MMA231_03788 [CAL4869496.1]
PL10 (1): MMA231_03790 [CAL4869498.1]
CE2 (4): MMA231_02425 (Ce2c_1) [CAL4868151.1]; MMA231_02860 (Ce2c_3) [CAL4868572.1]; MMA231_02862 (Ce2c_4) [CAL4868574.1]; MMA231_02859 (Ce2c_2) [CAL4868571.1]
CE9 (1): MMA231_02938 (NagA) [CAL4868649.1]
CE11 (1): MMA231_00859 (LpxC) [CAL4866616.1]
CE12 (1): MMA231_03791 (RhgT) (fragment) [CAL4869499.1]
CE15 (1): MMA231_02890 [CAL4868602.1]
CE20 (2): MMA231_00821 [CAL4866578.1]; MMA231_03898 [CAL4869606.1]
CBM8 (1): MMA231_00867 [CAL4866624.1]
CBM50 (1): MMA231_01640 [CAL4867387.1]
CBM67+GH78 (1): MMA231_03820 [CAL4869528.1]
CBM85 (2): MMA231_03035 [CAL4868746.1]; MMA231_01373 [CAL4867122.1]